# Photosynthesis > photophosphorylation > chlororespiration > NADH dehydrogenase-like (NDH) complex > electron donor-binding subcomplex E > component NdhT

Organism: Eucalyptus grandis
Source: MapMan bin assignment (PLAZA 5.0)

Genes assigned to this bin (2):
- LOC104433920 (NAD(P)H-quinone oxidoreductase subunit T, chloroplastic)
- LOC104451664 (uncharacterized LOC104451664)

Identifier: 1.1.8.1.5.2
Parent bin: Photosynthesis > photophosphorylation > chlororespiration > NADH dehydrogenase-like (NDH) complex > electron donor-binding subcomplex E
